Organism: Lactuca sativa
Source: MapMan bin assignment (PLAZA 5.0)

Genes assigned to this bin (1):
- Lsat_1_v5_gn_8_821

MapMan bin: Cell wall organisation > cutin and suberin > export > suberin/cutin lipid exporter (DSO)
Identifier: 21.9.4.1
Parent bin: Cell wall organisation > cutin and suberin > export
